Organism: Triticum turgidum
Source: MapMan bin assignment (PLAZA 5.0)

Genes assigned to this bin (1):
- TRITD1Av1G173040

MapMan bin: Cell wall organisation > cutin and suberin > cuticular lipid formation > monoacylglyceryl ester monomer biosynthesis > cutin sn-glycerol-3-phosphate acyltransferase
Identifier: 21.9.1.5.1
Parent bin: Cell wall organisation > cutin and suberin > cuticular lipid formation > monoacylglyceryl ester monomer biosynthesis
